Organism: Acer truncatum
Source: MapMan bin assignment (PLAZA 5.0)

Genes assigned to this bin (4):
Atru.chr5.3169, Atru.chr5.3156, Atru.chr5.3155, Atru.chr5.3168

MapMan bin: Carbohydrate metabolism > sorbitol metabolism > aldose 6-phosphate reductase
Identifier: 3.5.1
Parent bin: Carbohydrate metabolism > sorbitol metabolism
